1,4-dihydroxy-2-naphthoate biosynthesis in Nocardiopsis mwathae

Class: Quinol/quinone metabolism. Proteins placed by automatic annotation (unreviewed entries).

Sub-pathway: 1,4-dihydroxy-2-naphthoate from chorismate
Step 2 of 7: 2-succinyl-5-enolpyruvyl-6-hydroxy-3-cyclohexene-1-carboxylic-acid synthase (EC 2.2.1.9). Genes: menD (HNR23_001522, A0A7W9YG53)
  isochorismate + 2-oxoglutarate + H(+) = 5-enolpyruvoyl-6-hydroxy-2-succinyl-cyclohex-3-ene-1-carboxylate + CO2 [RHEA:25593]
Step 4 of 7: o-succinylbenzoate synthase (EC 4.2.1.113). Genes: menC (HNR23_001521, A0A7W9YHS9)
  (1R,6R)-6-hydroxy-2-succinyl-cyclohexa-2,4-diene-1-carboxylate = 2-succinylbenzoate + H2O [RHEA:10196]
Step 6 of 7: 1,4-dihydroxy-2-naphthoyl-CoA synthase (EC 4.1.3.36). Genes: menB (HNR23_001520, A0A7W9YFY9)
  2-succinylbenzoyl-CoA + H(+) = 1,4-dihydroxy-2-naphthoyl-CoA + H2O [RHEA:26562]

Not placed at a step:
Other members. Genes: HNR23_002710 (A0A7W9YIM2)
